Organism: Solanum lycopersicum
Source: MapMan bin assignment (PLAZA 5.0)

Genes assigned to this bin (2):
- Solyc09g009300.4
- LOC101250862 (protein BUD31 homolog-like)

MapMan bin: RNA processing > pre-mRNA splicing > spliceosome-associated non-snRNP MOS4-associated complex (MAC) > associated components > component Bud31
Identifier: 16.2.5.2.9
Parent bin: RNA processing > pre-mRNA splicing > spliceosome-associated non-snRNP MOS4-associated complex (MAC) > associated components
